One subsystem of EMBL GEMs Belliella baltica DSM 15883, a genome-scale metabolic model of Belliella baltica DSM 15883: 3 reactions and 1 gene.
The model file names no subsystems; reactions are grouped by the subsystem or pathway that their identifiers have in BiGG, VMH, KEGG or MetaCyc, so a group may be only a fragment of its pathway.

1. Hydrolysis of galactomannan (extracellular)
   149 H2O + Galactomannan (n=600 repeat units mannose, alpha-1,4 man) → 150 Galactomannan(n=4 repeat units mannose, alpha-1,4 man)  (extracellular space)
   Genes: WP_014772169.1

2. Hydrolysis of galactomannan (extracellular)
   99 H2O + Galactomannan (n=600 repeat units mannose, alpha-1,4 man) → 100 Galactomannan(n=6 repeat units mannose, alpha-1,4 man)  (extracellular space)
   Genes: WP_014772169.1

3. Hydrolysis of galactomannan (extracellular)
   124 H2O + Galactomannan (n=600 repeat units mannose, alpha-1,4 man) → 75 Galactomannan(n=4 repeat units mannose, alpha-1,4 man) + 50 Galactomannan(n=6 repeat units mannose, alpha-1,4 man)  (extracellular space)
   Genes: WP_014772169.1

Subsystem: Mannan Metabolism